Pathway: Phenylalanine, tyrosine and tryptophan biosynthesis - Prescottella equi
KEGG pathway req00400
Organism: Prescottella equi (Prokaryotes > Bacteria > Actinomycetota > Prescottella)
Genes are placed on KEGG's reference pathway by orthology. The organism may not use every step.
Class: Metabolism > Amino acid metabolism

Shikimate pathway, phosphoenolpyruvate + erythrose-4P => chorismate (module M00022, complete in this genome):
Step 1: Phosphoenolpyruvate + D-Erythrose 4-phosphate => 2-Dehydro-3-deoxy-D-arabino-heptonate 7-phosphate. Phosphoenolpyruvate + D-Erythrose 4-phosphate + H2O <=> 2-Dehydro-3-deoxy-D-arabino-heptonate 7-phosphate + Orthophosphate (R01826, EC 2.5.1.54). Catalysed by 3-deoxy-7-phosphoheptulonate synthase: REQ_09180, aroG (REQ_28040).
Step 2: 2-Dehydro-3-deoxy-D-arabino-heptonate 7-phosphate => 3-Dehydroquinate. 2-Dehydro-3-deoxy-D-arabino-heptonate 7-phosphate <=> 3-Dehydroquinate + Orthophosphate (R03083, EC 4.2.3.4). Catalysed by 3-dehydroquinate synthase: aroB (REQ_21570).
Step 3: 3-Dehydroquinate <=> 3-Dehydroshikimate. 3-Dehydroquinate <=> 3-Dehydroshikimate + H2O (R03084, EC 4.2.1.10). Catalysed by 3-dehydroquinate dehydratase II: aroD (REQ_21580).
Step 4: 3-Dehydroshikimate <=> Shikimate. Shikimate + NADP+ <=> 3-Dehydroshikimate + NADPH + H+ (R02413, EC 1.1.1.25). Catalysed by shikimate dehydrogenase: aroE (REQ_17000).
Step 5: Shikimate => Shikimate 3-phosphate. ATP + Shikimate <=> ADP + Shikimate 3-phosphate (R02412, EC 2.7.1.71). Catalysed by shikimate kinase: aroK (REQ_21560).
Step 6: Shikimate 3-phosphate <=> 5-O-(1-Carboxyvinyl)-3-phosphoshikimate. Phosphoenolpyruvate + Shikimate 3-phosphate <=> Orthophosphate + 5-O-(1-Carboxyvinyl)-3-phosphoshikimate (R03460, EC 2.5.1.19). Catalysed by 3-phosphoshikimate 1-carboxyvinyltransferase: aroA (REQ_33190).
Step 7: 5-O-(1-Carboxyvinyl)-3-phosphoshikimate => Chorismate. 5-O-(1-Carboxyvinyl)-3-phosphoshikimate <=> Chorismate + Orthophosphate (R01714, EC 4.2.3.5). Catalysed by chorismate synthase: aroF (REQ_21550).

Tryptophan biosynthesis, chorismate => tryptophan (module M00023, partly present):
Step 1: Chorismate => Anthranilate. Chorismate + Ammonia <=> Anthranilate + Pyruvate + H2O (R00985, EC 4.1.3.27). Catalysed by anthranilate synthase component I: trpE (REQ_25410). Alternatively: Chorismate + L-Glutamine <=> Anthranilate + Pyruvate + L-Glutamate (R00986, EC 4.1.3.27). Catalysed by anthranilate synthase component I: trpE.
Step 2: Anthranilate <=> N-(5-Phospho-D-ribosyl)anthranilate. N-(5-Phospho-D-ribosyl)anthranilate + Diphosphate <=> Anthranilate + 5-Phospho-alpha-D-ribose 1-diphosphate (R01073, EC 2.4.2.18). Catalysed by anthranilate phosphoribosyltransferase: trpD (REQ_28210).
Step 3: N-(5-Phospho-D-ribosyl)anthranilate <=> 1-(2-Carboxyphenylamino)-1-deoxy-D-ribulose 5-phosphate (R03509, EC 5.3.1.24). Catalysed by phosphoribosyl isomerase A: hisA (REQ_26720).
Step 4: 1-(2-Carboxyphenylamino)-1-deoxy-D-ribulose 5-phosphate <=> Indoleglycerol phosphate. 1-(2-Carboxyphenylamino)-1-deoxy-D-ribulose 5-phosphate <=> Indoleglycerol phosphate + CO2 + H2O (R03508, EC 4.1.1.48). Catalysed by indole-3-glycerol phosphate synthase: trpC (REQ_25390).
Step 5: Indoleglycerol phosphate <=> L-Tryptophan. L-Serine + Indoleglycerol phosphate <=> L-Tryptophan + D-Glyceraldehyde 3-phosphate + H2O (R02722, EC 4.2.1.20). Catalysed by tryptophan synthase alpha chain: trpA (REQ_25370); tryptophan synthase beta chain: trpB (REQ_25380); tryptophan synthase beta chain: trpB (REQ_15050).

Phenylalanine biosynthesis, chorismate => phenylpyruvate => phenylalanine (module M00024, partly present):
Step 1: Chorismate <=> Prephenate (R01715, EC 5.4.99.5). Catalysed by chorismate mutase: REQ_11310, REQ_15760, REQ_27600, REQ_39630.
Step 2: Prephenate => Phenylpyruvate. Prephenate <=> Phenylpyruvate + H2O + CO2 (R01373, EC 4.2.1.51). Catalysed by prephenate dehydratase: REQ_01720.
Step 3: Phenylpyruvate <=> L-Phenylalanine. L-Phenylalanine + 2-Oxoglutarate <=> Phenylpyruvate + L-Glutamate (R00694, EC 2.6.1.9). Catalysed by histidinol-phosphate aminotransferase: REQ_02620, hisC1 (REQ_26780), REQ_28780, hisC2 (REQ_41990).

Tyrosine biosynthesis, chorismate => HPP => tyrosine (module M00025, partly present):
Step 1: Chorismate <=> Prephenate. Reaction R01715 (REQ_11310, REQ_15760, REQ_27600, REQ_39630), as in step 1 of module M00024.
Step 2: Prephenate <=> 3-(4-Hydroxyphenyl)pyruvate. Prephenate + NAD+ <=> 3-(4-Hydroxyphenyl)pyruvate + CO2 + NADH + H+ (R01728, EC 1.3.1.12). Catalysed by prephenate dehydrogenase: REQ_02960.
Step 3: 3-(4-Hydroxyphenyl)pyruvate <=> L-Tyrosine. L-Tyrosine + 2-Oxoglutarate <=> 3-(4-Hydroxyphenyl)pyruvate + L-Glutamate (R00734, EC 2.6.1.9). Catalysed by histidinol-phosphate aminotransferase: REQ_02620, hisC1, REQ_28780, hisC2.

Further reactions:
* L-Arogenate => L-Phenylalanine. L-Arogenate <=> L-Phenylalanine + H2O + CO2 (R00691, EC 4.2.1.51). Catalysed by prephenate dehydratase: REQ_01720.
* Indoleglycerol phosphate <=> Indole. Indoleglycerol phosphate <=> Indole + D-Glyceraldehyde 3-phosphate (R02340, EC 4.2.1.20). Catalysed by tryptophan synthase alpha chain: trpA; tryptophan synthase beta chain: trpB; tryptophan synthase beta chain: trpB.
* Indole => L-Tryptophan. L-Serine + Indole <=> L-Tryptophan + H2O (R00674, EC 4.2.1.20). Catalysed by tryptophan synthase alpha chain: trpA; tryptophan synthase beta chain: trpB; tryptophan synthase beta chain: trpB.

Modules complete in this genome:
* Shikimate pathway, phosphoenolpyruvate + erythrose-4P => chorismate (M00022)
